Translation factors in Salinicola tamaricis F01

Genome GCF_003006155.1 (Gammaproteobacteria); 9 of 21 orthologous groups present.

- SUI1, Translation initiation factor 1 (eIF-1/SUI1) (COG0023): CN538_RS09690 (WP_106419295.1, 124 aa)
- Pth, Peptidyl-tRNA hydrolase (COG0193; EC 3.1.1.29): CN538_RS15730 (WP_106420050.1, 194 aa)
  an N-acyl-L-alpha-aminoacyl-tRNA + H2O = an N-acyl-L-amino acid + a tRNA + H(+)
- PrfA, Protein chain release factor RF1 (COG0216): CN538_RS23330 (WP_106420679.1, 362 aa)
- Efp, Translation elongation factor P (EF-P)/translation initiation factor 5A (eIF-5A) (COG0231): CN538_RS13810 (WP_106419814.1, 188 aa)
- Tsf, Translation elongation factor EF-Ts (COG0264): CN538_RS10965 (WP_106419448.1, 288 aa)
- InfC, Translation initiation factor IF-3 (COG0290): CN538_RS17425 (WP_081919134.1, 179 aa)
- FusA, Translation elongation factor EF-G, a GTPase (COG0480): CN538_RS05505 (WP_035470361.1, 707 aa)
- PrfB, Protein chain release factor PrfB (COG1186): CN538_RS13825 (WP_106419816.1, 138 aa)
- SelB, Selenocysteine-specific translation elongation factor SelB (COG3276): CN538_RS03795 (WP_106418609.1, 647 aa)
Not found in this genome: TufA (COG0050), InfA (COG0361), InfB (COG0532), SUI2 (COG1093), GCD2 (COG1184), eRF1 (COG1503), GCD7 (COG1601), TIF6 (COG1976), EFB1 (COG2092), PrfC (COG4108), TEF1 (COG5256), GCD11 (COG5257)
